A KEGG organism pathway
Organism: Burkholderia semiarida (Prokaryotes > Bacteria > Betaproteobacteria > Burkholderia)
Derived from the reference map by orthology, which does not show that the pathway is active here.
Only part of this genome's gene assignments is listed here.

[Reaction sequence 1 (genes listed for only part of it)]
(1) GTP => 2,5-Diamino-6-(5-phospho-D-ribosylamino)pyrimidin-4(3H)-one. GTP + 4 H2O <=> Formate + 2,5-Diamino-6-(5-phospho-D-ribosylamino)pyrimidin-4(3H)-one + 2 Orthophosphate (R00425, EC 3.5.4.25). Catalysed by GTP cyclohydrolase II: ribA (R0290_28430); 3,4-dihydroxy 2-butanone 4-phosphate synthase / GTP cyclohydrolase II: ribBA (R0290_04520).
(2) 2,5-Diamino-6-(5-phospho-D-ribosylamino)pyrimidin-4(3H)-one => 5-Amino-6-(5'-phosphoribosylamino)uracil. 2,5-Diamino-6-(5-phospho-D-ribosylamino)pyrimidin-4(3H)-one + H2O <=> 5-Amino-6-(5'-phosphoribosylamino)uracil + Ammonia (R03459, EC 3.5.4.26). Catalysed by diaminohydroxyphosphoribosylaminopyrimidine deaminase / 5-amino-6-(5-phosphoribosylamino)uracil reductase: ribD (R0290_04535).
(3) 5-Amino-6-(5'-phosphoribosylamino)uracil => 5-Amino-6-(5'-phospho-D-ribitylamino)uracil. 5-Amino-6-(5'-phospho-D-ribitylamino)uracil + NADP+ <=> 5-Amino-6-(5'-phosphoribosylamino)uracil + NADPH + H+ (R03458, EC 1.1.1.193). Catalysed by diaminohydroxyphosphoribosylaminopyrimidine deaminase / 5-amino-6-(5-phosphoribosylamino)uracil reductase: ribD.
(4) 5-Amino-6-(5'-phospho-D-ribitylamino)uracil => 5-Amino-6-(1-D-ribitylamino)uracil. 5-Amino-6-(5'-phospho-D-ribitylamino)uracil + H2O <=> 5-Amino-6-(1-D-ribitylamino)uracil + Orthophosphate (R07280, EC 3.1.3.104). Catalysed by FMN hydrolase / 5-amino-6-(5-phospho-D-ribitylamino)uracil phosphatase: R0290_22650.
(5) New starting compound: D-Ribulose 5-phosphate => L-3,4-Dihydroxybutan-2-one 4-phosphate. D-Ribulose 5-phosphate <=> L-3,4-Dihydroxybutan-2-one 4-phosphate + Formate (R07281, EC 4.1.99.12). Catalysed by 3,4-dihydroxy 2-butanone 4-phosphate synthase: ribB (R0290_13925); 3,4-dihydroxy 2-butanone 4-phosphate synthase / GTP cyclohydrolase II: ribBA.
(6) 5-Amino-6-(1-D-ribitylamino)uracil + L-3,4-Dihydroxybutan-2-one 4-phosphate => 6,7-Dimethyl-8-(D-ribityl)lumazine. 5-Amino-6-(1-D-ribitylamino)uracil + L-3,4-Dihydroxybutan-2-one 4-phosphate <=> 6,7-Dimethyl-8-(D-ribityl)lumazine + 2 H2O + Orthophosphate (R04457, EC 2.5.1.78). Catalysed by 6,7-dimethyl-8-ribityllumazine synthase: ribH (R0290_04515).
(7) 6,7-Dimethyl-8-(D-ribityl)lumazine => Riboflavin. Reaction R00066.
(8) Riboflavin => FMN. Reaction R00549.
(9) FMN => FAD. Reaction R00161.

[Further reactions]
FMN => Riboflavin. FMN + H2O <=> Riboflavin + Orthophosphate (R00548, EC 3.1.3.102). Catalysed by FMN hydrolase / 5-amino-6-(5-phospho-D-ribitylamino)uracil phosphatase: R0290_22650.
FMN => Reduced FMN. Reduced FMN + NAD+ <=> FMN + NADH + H+ (R05705, EC 1.5.1.36). Catalysed by flavin reductase (NADH): hpaC (R0290_22845).
Reduced FMN => Dimethylbenzimidazole. Reduced FMN + Oxygen <=> Dimethylbenzimidazole + D-Erythrose 4-phosphate + H2O (R09083, EC 1.13.11.79). Catalysed by 5,6-dimethylbenzimidazole synthase: bluB (R0290_03910).
FMN => Reduced FMN. Reduced FMN + NADP+ <=> FMN + NADPH + H+ (R05706, EC 1.5.1.38). Catalysed by FMN reductase: R0290_18700.
Riboflavin => Reduced riboflavin. Reduced riboflavin + NAD+ <=> Riboflavin + NADH + H+ (R09750, EC 1.5.1.36). Catalysed by flavin reductase (NADH): hpaC.
FAD => FADH2. FADH2 + NAD+ <=> FAD + NADH + H+ (R09748, EC 1.5.1.36). Catalysed by flavin reductase (NADH): hpaC.

The pathway described above: Riboflavin metabolism - Burkholderia semiarida
KEGG pathway bser00740
Class: Metabolism > Metabolism of cofactors and vitamins

[Modules complete in this genome]
Riboflavin biosynthesis, plants and bacteria, GTP => riboflavin/FMN/FAD (M00125)
